Organism: Deinococcus reticulitermitis. Proteins placed by automatic annotation (unreviewed entries).

Sub-pathway: XMP from IMP
Step 1 of 1: IMP dehydrogenase (EC 1.1.1.205). Genes: guaB (SAMN04488058_11440, A0A1H7ATM4)
  IMP + NAD(+) + H2O = XMP + NADH + H(+) [RHEA:11708]

Pathway: XMP biosynthesis via de novo pathway (purine metabolism) in Deinococcus reticulitermitis.
